Arabinogalactan biosynthesis - Mycobacterium - Streptomyces aurantiacus
KEGG pathway sgm00572
Organism: Streptomyces aurantiacus (Prokaryotes > Bacteria > Actinomycetota > Streptomyces)
Derived from the reference map by orthology, which does not show that the pathway is active here.
Class: Metabolism > Glycan biosynthesis and metabolism

Just like lipoarabinomannan (map00571), arabinogalactan (AG) is a major heteropolysaccharide found on the mycobacterium cell wall. AG consists of a linear galactan chain of galactofuranosyl (Galf) residues covalently connected to peptidoglycan (PG), with branches of three similar arabinan chains comprising arabinofuranosyl (Araf) residues. The non-reducing ends of arabinans are often covalently attached to the long fatty acids of mycolic acids. Thus, the covalently linked network of PG and mycolylated AG, termed the mycolyl-arabinogalactan-peptidoglycan (mAGP) complex, forms an exceptionally robust cell wall and provides a permeability barrier to antibiotics.

## Reactions
  Decaprenol phosphate + UDP-N-acetyl-D-glucosamine => GlcNAc-pyrophosphoryldecaprenol. UDP-N-acetyl-D-glucosamine + Decaprenol phosphate <=> UMP + GlcNAc-pyrophosphoryldecaprenol (R12075, EC 2.7.8.35). Catalysed by UDP-GlcNAc:undecaprenyl-phosphate/decaprenyl-phosphate GlcNAc-1-phosphate transferase: GCM10017557_25530.

## Other genes on the map
  aftB (GCM10017557_53850): terminal beta-(1->2)-arabinofuranosyltransferase [K13687; EC 2.4.2.-]
  GCM10017557_57150: coagulation factor 5/8 type [K16648; EC 2.4.2.-]
